MapMan bin: Vesicle trafficking > post-Golgi trafficking > vesicle tethering > RAB5-RAB7-dependent pathway
Species: Oropetium thomaeum
Database: MapMan bin assignment (PLAZA 5.0)
Identifier: 22.3.4.5
Parent bin: Vesicle trafficking > post-Golgi trafficking > vesicle tethering
Child terms with annotated genes: Vesicle trafficking > post-Golgi trafficking > vesicle tethering > RAB5-RAB7-dependent pathway > small GTPase (RAB5) (3); Vesicle trafficking > post-Golgi trafficking > vesicle tethering > RAB5-RAB7-dependent pathway > RAB5 nucleotide exchange factor (VPS9) (2); Vesicle trafficking > post-Golgi trafficking > vesicle tethering > RAB5-RAB7-dependent pathway > RAB5 canonical effector (EREX) (1); Vesicle trafficking > post-Golgi trafficking > vesicle tethering > RAB5-RAB7-dependent pathway > RAB5 plant-specific effector (PUF2) (1); Vesicle trafficking > post-Golgi trafficking > vesicle tethering > RAB5-RAB7-dependent pathway > MON1-CCZ1 RAB7 nucleotide exchange factor complex (2)

Vesicle trafficking > post-Golgi trafficking > vesicle tethering > RAB5-RAB7-dependent pathway > small GTPase (RAB5) (3):
Ot_Chr10_g26116 Ot_Chr4_g00105 Ot_Chr4_g08245

Vesicle trafficking > post-Golgi trafficking > vesicle tethering > RAB5-RAB7-dependent pathway > RAB5 nucleotide exchange factor (VPS9) (2):
Ot_Chr4_g00772 Ot_Chr4_gn35553

Vesicle trafficking > post-Golgi trafficking > vesicle tethering > RAB5-RAB7-dependent pathway > RAB5 canonical effector (EREX) (1):
Ot_Chr2_g15796

Vesicle trafficking > post-Golgi trafficking > vesicle tethering > RAB5-RAB7-dependent pathway > RAB5 plant-specific effector (PUF2) (1):
Ot_Chr2_g06362

Vesicle trafficking > post-Golgi trafficking > vesicle tethering > RAB5-RAB7-dependent pathway > MON1-CCZ1 RAB7 nucleotide exchange factor complex (2):
Ot_Chr3_g10089, Ot_Chr9_g02285
